Exchange and demand reactions in Salinispora tropica CNB 440
Subsystem of EMBL GEMs Salinispora tropica CNB 440, a genome-scale metabolic model of Salinispora tropica CNB 440. It holds 135 reactions.

Boundary reactions, extracellular space, both ways: (S)-Propane-1,2-diol; D-Glucose; H2O; H+; 2-Phosphoglycolate; L-Leucine; 4-Aminobenzoate; 4-Hydroxybenzaldehyde; L-Alanine; Chloride; L-alanine-D-glutamate-meso-2,6-diaminoheptanedioate-D-alanine; Dextrin; Starch; L-Arabinose; 4-Aminobutanoate; Acetaldehyde; Choline; Phosphate; Acetyl-cystine-bimane; Ammonium; D-Alanyl-D-alanine; L-Asparagine; D-Alanine; L-Glutamine; L-Threonine; L-Arginine; AMP; Cys-Gly; Maltose; N-Acetyl-D-glucosamine(anhydrous)N-Acetylmuramic acid; D Arabinose; Fe3+; L-Lysine; Ornithine; L-Aspartate; Potassium; L-Proline; Cellobiose; Bimane; Butanesulfonate; Benzyl alcohol; Benzoate; Calcium; Cellulose (n=6 repeating units); Choline sulfate; Magnesium; Mn2+; Co2+; Zinc; CMP; CO2; Cu2+; O2; L-Glutamate; DAMP; Decanoate (n-C10:0); DCMP; Deoxycytidine; DGMP; Dimethyl sulfide; Dimethyl sulfoxide; DTMP; Ethanolamine; Ethanesulfonate; Fe2+; Enterochelin; Fe-enterobactin; D-Galactose; Reduced glutathione; D-Glucuronate; Beta-1,3/1,4-glucan (Barley, n=6, Glc beta1->3,4 Glc); Beta-1,3/1,4-glucan (Barley, n=4, Glc beta1->3,4 Glc); Glycerol 3-phosphate; D-Glyceraldehyde; Glycine betaine; Glycerol; GMP; Guanine; Hydrogen sulfide; 3-hydroxycinnamic acid; Protoheme; Hexanesulfonate; 4-Hydroxyphenylacetate; 3-(3-hydroxy-phenyl)propionate; Hypoxanthine; Taurine; Indole 3 acetaldehyde; L-Isoleucine; IMP; Isethionate; Lactose; Laminaribiose; Laminarin (n=30 repeat units, beta -1,3 glc); Two linked disacharide pentapeptide murein units (uncrosslinked, middle of chain); Two disacharide linked murein units, pentapeptide crosslinked tetrapeptide (A2pm->D-ala) (middle of chain); Two disacharide linked murein units, pentapeptide corsslinked tripeptide (A2pm->A2pm) (middle of chain); Three linked disacharide pentapeptide murein units (uncrosslinked, middle of chain); Three disacharide linked murein units (pentapeptide crosslinked tetrapeptide (A2pm->D-ala) tetrapeptide corsslinked tetrapeptide (A2pm->D-ala)) (middle of chain); Undecaprenyl-diphospho-N-acetylmuramoyl-(N-acetylglucosamine)-L-ala-D-glu-meso-2,6-diaminopimeloyl-D-ala-D-ala; Undecaprenyl diphosphate; Nitrite; UMP; Nitrate; Nitric oxide; Undecaprenyl diphosphate galactose-rhamnose-mannose-abequose-acetyl; Octanoate (n-C8:0); Phenylacetic acid; Phthiocerol dimycocerosate A (Mtb); (R)-Pantothenate; Propionate (n-C3:0); L-Prolinylglycine; Putrescine; Pyridoxine; Sulfate; L-Valine; Urea; D-Ribose; Salmochelin-S4; D-Sorbitol; Sulfur; Sulfoacetate; D-tartrate; Trimethylamine; Trimethylamine N-oxide; Xanthosine 5'-phosphate; Xanthosine; Xylotriose; D-Xylose; Xylobiose.

Boundary reactions, cytosol, leaves the system: 2-Octaprenyl-6-hydroxyphenol; P-Cresol; 4-Hydroxy-benzyl alcohol; 5'-deoxyribose; (2R,4S)-2-methyl-2,3,3,4-tetrahydroxytetrahydrofuran; Siroheme.